MapMan bin: RNA processing > RNA surveillance > exosome complex > associated co-factor activities > exoribonuclease (Dis3/RRP44)
Species: Fragaria vesca
Database: MapMan bin assignment (PLAZA 5.0)
Identifier: 16.4.1.2.2
Parent bin: RNA processing > RNA surveillance > exosome complex > associated co-factor activities

Genes assigned to this bin (1):
- FvH4_1g10170
